# Phytohormone action > cytokinin > conjugation and degradation > UDP-dependent glycosyl transferase

Organism: Secale cereale
Source: MapMan bin assignment (PLAZA 5.0)

Genes assigned to this bin (7):
- GWHGASIY006744
- GWHGASIY010339
- GWHGASIY010340
- GWHGASIY036876
- GWHGASIY010338
- GWHGASIY041368
- GWHGASIY010539

Identifier: 11.4.3.1
Parent bin: Phytohormone action > cytokinin > conjugation and degradation
